Organism: Digitaria exilis
Source: MapMan bin assignment (PLAZA 5.0)

Genes assigned to this bin (4):
Dexi7A01G0014310, Dexi7A01G0010980, Dexi7B01G0011730, Dexi7B01G0015190

MapMan bin: RNA biosynthesis > transcriptional regulation > C2C2 transcription factor superfamily > GATA trancription factor families > transcription factor (D-GATA)
Identifier: 15.5.1.3.3
Parent bin: RNA biosynthesis > transcriptional regulation > C2C2 transcription factor superfamily > GATA trancription factor families
